# Oit3
Organism: Rattus norvegicus (translated from human by orthology)
Evidence: text mining, prediction, high-throughput screens or automatic expansion of pathway diagrams; not curated as such by hand
Identifier: Q6V0K7
Protein name: Oncoprotein-induced transcript 3 protein

Text-mined or predicted regulation:
- Pbx1 induces transcription of Oit3 [ExTRI; PMID 19399691]
- Tcf3 induces transcription of Oit3 [ExTRI; PMID 19399691]